A KEGG organism pathway
Organism: Campylobacter curvus (Prokaryotes > Bacteria > Campylobacterota > Campylobacter)
Derived from the reference map by orthology, which does not show that the pathway is active here.

[Reactions]
- L-Tyrosine => L-Tyrosyl-tRNA(Tyr). ATP + L-Tyrosine + tRNA(Tyr) <=> AMP + Diphosphate + L-Tyrosyl-tRNA(Tyr) (R02918, EC 6.1.1.1). Catalysed by tyrosyl-tRNA synthetase: tyrS (CCV52592_0484).
- L-Alanine => L-Alanyl-tRNA. ATP + L-Alanine + tRNA(Ala) <=> AMP + Diphosphate + L-Alanyl-tRNA (R03038, EC 6.1.1.7). Catalysed by alanyl-tRNA synthetase: alaS (CCV52592_0686).
- L-Arginine => L-Arginyl-tRNA(Arg). ATP + L-Arginine + tRNA(Arg) <=> AMP + Diphosphate + L-Arginyl-tRNA(Arg) (R03646, EC 6.1.1.19). Catalysed by arginyl-tRNA synthetase: argS (CCV52592_1254).
- L-Asparaginyl-tRNA(Asn) => L-Aspartyl-tRNA(Asn). L-Asparaginyl-tRNA(Asn) + L-Glutamate + Orthophosphate + ADP <=> L-Aspartyl-tRNA(Asn) + L-Glutamine + ATP + H2O (R04212, EC 6.3.5.6). Catalysed by aspartyl-tRNA(Asn)/glutamyl-tRNA(Gln) amidotransferase subunit A: gatA (CCV52592_0978); aspartyl-tRNA(Asn)/glutamyl-tRNA(Gln) amidotransferase subunit B: gatB (CCV52592_0791); aspartyl-tRNA(Asn)/glutamyl-tRNA(Gln) amidotransferase subunit C: gatC (CCV52592_0997).
- L-Cysteine => L-Cysteinyl-tRNA(Cys). ATP + L-Cysteine + tRNA(Cys) <=> AMP + Diphosphate + L-Cysteinyl-tRNA(Cys) (R03650, EC 6.1.1.16). Catalysed by cysteinyl-tRNA synthetase: cysS (CCV52592_1142).
- L-Glutamate => L-Glutamyl-tRNA(Gln). ATP + L-Glutamate + tRNA(Gln) <=> AMP + Diphosphate + L-Glutamyl-tRNA(Gln) (R03651, EC 6.1.1.24). Catalysed by nondiscriminating glutamyl-tRNA synthetase: gltX1 (CCV52592_0438).
- Glutaminyl-tRNA => L-Glutamyl-tRNA(Gln). Glutaminyl-tRNA + L-Glutamate + Orthophosphate + ADP <=> L-Glutamyl-tRNA(Gln) + L-Glutamine + ATP + H2O (R03905, EC 6.3.5.7). Catalysed by aspartyl-tRNA(Asn)/glutamyl-tRNA(Gln) amidotransferase subunit A: gatA; aspartyl-tRNA(Asn)/glutamyl-tRNA(Gln) amidotransferase subunit B: gatB; aspartyl-tRNA(Asn)/glutamyl-tRNA(Gln) amidotransferase subunit C: gatC.
- Glycine => Glycyl-tRNA(Gly). ATP + Glycine + tRNA(Gly) <=> AMP + Diphosphate + Glycyl-tRNA(Gly) (R03654, EC 6.1.1.14). Catalysed by glycyl-tRNA synthetase alpha chain: glyQ (CCV52592_0284); glycyl-tRNA synthetase beta chain: glyS (CCV52592_1374).
- L-Histidine => L-Histidyl-tRNA(His). ATP + L-Histidine + tRNA(His) <=> AMP + Diphosphate + L-Histidyl-tRNA(His) (R03655, EC 6.1.1.21). Catalysed by histidyl-tRNA synthetase: hisS (CCV52592_1099), hisZ (CCV52592_1783).
- L-Isoleucine => L-Isoleucyl-tRNA(Ile). ATP + L-Isoleucine + tRNA(Ile) <=> AMP + Diphosphate + L-Isoleucyl-tRNA(Ile) (R03656, EC 6.1.1.5). Catalysed by isoleucyl-tRNA synthetase: ileS (CCV52592_0977).
- L-Leucine => L-Leucyl-tRNA. ATP + L-Leucine + tRNA(Leu) <=> AMP + Diphosphate + L-Leucyl-tRNA (R03657, EC 6.1.1.4). Catalysed by leucyl-tRNA synthetase: leuS (CCV52592_0710).
- L-Lysine => L-Lysyl-tRNA. ATP + L-Lysine + tRNA(Lys) <=> AMP + Diphosphate + L-Lysyl-tRNA (R03658, EC 6.1.1.6). Catalysed by lysyl-tRNA synthetase, class II: lysS (CCV52592_1349).
- L-Methionine => L-Methionyl-tRNA. ATP + L-Methionine + tRNA(Met) <=> AMP + Diphosphate + L-Methionyl-tRNA (R03659, EC 6.1.1.10). Catalysed by methionyl-tRNA synthetase: metS (CCV52592_0445).
- L-Methionyl-tRNA + 10-Formyltetrahydrofolate <=> Tetrahydrofolate + N-Formylmethionyl-tRNA (R03940, EC 2.1.2.9). Catalysed by methionyl-tRNA formyltransferase: fmt (CCV52592_1729).
- L-Phenylalanine => L-Phenylalanyl-tRNA(Phe). ATP + L-Phenylalanine + tRNA(Phe) <=> AMP + Diphosphate + L-Phenylalanyl-tRNA(Phe) (R03660, EC 6.1.1.20). Catalysed by phenylalanyl-tRNA synthetase alpha chain: pheS (CCV52592_0518); phenylalanyl-tRNA synthetase beta chain: pheT (CCV52592_0517).
- L-Proline => L-Prolyl-tRNA(Pro). ATP + L-Proline + tRNA(Pro) <=> AMP + Diphosphate + L-Prolyl-tRNA(Pro) (R03661, EC 6.1.1.15). Catalysed by prolyl-tRNA synthetase: proS (CCV52592_0765).
- L-Serine => L-Seryl-tRNA(Ser). ATP + L-Serine + tRNA(Ser) <=> AMP + Diphosphate + L-Seryl-tRNA(Ser) (R03662, EC 6.1.1.11). Catalysed by seryl-tRNA synthetase: serS (CCV52592_1189).
- L-Threonine => L-Threonyl-tRNA(Thr). ATP + L-Threonine + tRNA(Thr) <=> AMP + Diphosphate + L-Threonyl-tRNA(Thr) (R03663, EC 6.1.1.3). Catalysed by threonyl-tRNA synthetase: thrS (CCV52592_0330).
- L-Tryptophan => L-Tryptophanyl-tRNA(Trp). ATP + L-Tryptophan + tRNA(Trp) <=> AMP + Diphosphate + L-Tryptophanyl-tRNA(Trp) (R03664, EC 6.1.1.2). Catalysed by tryptophanyl-tRNA synthetase: trpS (CCV52592_1188).
- L-Valine => L-Valyl-tRNA(Val). ATP + L-Valine + tRNA(Val) <=> AMP + Diphosphate + L-Valyl-tRNA(Val) (R03665, EC 6.1.1.9). Catalysed by valyl-tRNA synthetase: valS (CCV52592_1076).
- L-Aspartate => L-Aspartyl-tRNA(Asp). tRNA(Asp) + L-Aspartate + ATP <=> L-Aspartyl-tRNA(Asp) + Diphosphate + AMP (R05577, EC 6.1.1.12). Catalysed by aspartyl-tRNA synthetase: aspS (CCV52592_0465).
- L-Glutamate => L-Glutamyl-tRNA(Glu). tRNA(Glu) + L-Glutamate + ATP <=> L-Glutamyl-tRNA(Glu) + Diphosphate + AMP (R05578, EC 6.1.1.17, 6.1.1.24). Catalysed by glutamyl-tRNA synthetase: gltX2 (CCV52592_0548); nondiscriminating glutamyl-tRNA synthetase: gltX1.
- L-Serine => L-Seryl-tRNA(Sec). ATP + L-Serine + tRNA(Sec) <=> AMP + Diphosphate + L-Seryl-tRNA(Sec) (R08218, EC 6.1.1.11). Catalysed by seryl-tRNA synthetase: serS.
- L-Seryl-tRNA(Sec) => L-Selenocysteinyl-tRNA(Sec). L-Seryl-tRNA(Sec) + Selenophosphoric acid <=> L-Selenocysteinyl-tRNA(Sec) + Orthophosphate (R08219, EC 2.9.1.1). Catalysed by L-seryl-tRNA(Ser) seleniumtransferase: selA (CCV52592_0540).

[Other genes on the map]
- CCV52592_2157: tRNA-Ala [K14218]
- CCV52592_2188: tRNA-Ala [K14218]
- CCV52592_2231: tRNA-Ala [K14218]
- CCV52592_2246: tRNA-Ala [K14218]
- CCV52592_2137: tRNA-Arg [K14219]
- CCV52592_2138: tRNA-Arg [K14219]
- CCV52592_2167: tRNA-Arg [K14219]
- CCV52592_2189: tRNA-Arg [K14219]
- CCV52592_2221: tRNA-Asn [K14220]
- CCV52592_2178: tRNA-Asp [K14221]
- CCV52592_2182: tRNA-Asp [K14221]
- CCV52592_2243: tRNA-Cys [K14222]
- CCV52592_2162: tRNA-Gln [K14223]
- CCV52592_2134: tRNA-Glu [K14224]
- CCV52592_2176: tRNA-Glu [K14224]
- CCV52592_2180: tRNA-Glu [K14224]
- CCV52592_2184: tRNA-Glu [K14224]
- CCV52592_2165: tRNA-Gly [K14225]
- CCV52592_2192: tRNA-Gly [K14225]
- CCV52592_2245: tRNA-Gly [K14225]
- CCV52592_2136: tRNA-His [K14226]
- CCV52592_2158: tRNA-Ile [K14227]
- CCV52592_2187: tRNA-Ile [K14227]
- CCV52592_2230: tRNA-Ile [K14227]
- CCV52592_2139: tRNA-Leu [K14228]
- CCV52592_2149: tRNA-Leu [K14228]
- CCV52592_2160: tRNA-Leu [K14228]
- CCV52592_2244: tRNA-Leu [K14228]
- CCV52592_2177: tRNA-Lys [K14229]
- CCV52592_2181: tRNA-Lys [K14229]
- CCV52592_2185: tRNA-Lys [K14229]
- CCV52592_2151: tRNA-Met [K14230]
- CCV52592_2163: tRNA-Met [K14230]
- CCV52592_2248: tRNA-Met [K14230]
- CCV52592_2143: tRNA-Phe [K14231]
- CCV52592_2135: tRNA-Pro [K14232]
- CCV52592_2146: tRNA-Ser [K14233]
- CCV52592_2234: tRNA-Ser [K14233]
- CCV52592_2241: tRNA-Ser [K14233]
- CCV52592_2191: tRNA-Thr [K14234]
- CCV52592_2194: tRNA-Thr [K14234]
- CCV52592_2190: tRNA-Trp [K14235]
- CCV52592_2193: tRNA-Tyr [K14236]
- CCV52592_2130: tRNA-Val [K14237]
- CCV52592_2179: tRNA-Val [K14237]
- CCV52592_2183: tRNA-Val [K14237]
- selC (CCV52592_2257): tRNA-Sec [K14238]

Name of this pathway: Aminoacyl-tRNA biosynthesis - Campylobacter curvus
KEGG pathway ccv00970
Class: Genetic Information Processing > Translation
